MapMan bin: Lipid metabolism > lipid trafficking > peroxisomal fatty acid transporter (PXA1)
Species: Schrenkiella parvula
Database: MapMan bin assignment (PLAZA 5.0)
Identifier: 5.8.4
Parent bin: Lipid metabolism > lipid trafficking

Genes assigned to this bin (1):
- Sp7g36040
